Organism: Spirodela polyrhiza
Source: MapMan bin assignment (MapMan store resource 545)

Genes assigned to this bin (1):
- spipo22g0014300

MapMan bin: RNA processing > RNA modification > mRNA polyadenylation > Cleavage and Polyadenylation Specificity Factor (CPSF) complex > component CPSF100/Ydh1
Identifier: 16.2.2.2.2
Parent bin: RNA processing > RNA modification > mRNA polyadenylation > Cleavage and Polyadenylation Specificity Factor (CPSF) complex
